Organism: Digitaria exilis
Source: MapMan bin assignment (PLAZA 5.0)

Genes assigned to this bin (3):
- Dexi3B01G0029200
- Dexi9B01G0019300
- Dexi3A01G0028310

MapMan bin: Phytohormone action > ethylene > perception and signal transduction > receptor regulatory factor (TRP1)
Identifier: 11.5.2.3
Parent bin: Phytohormone action > ethylene > perception and signal transduction
